Organism: Streptomyces jumonjinensis. Proteins placed by automatic annotation (unreviewed entries).

Member: 3-hydroxyacyl-CoA dehydrogenase (EC 1.1.1.35). Genes: FF041_16635 (A0A646KI84), FF041_19825 (A0A646KJD4)
  a (3S)-3-hydroxyacyl-CoA + NAD(+) = a 3-oxoacyl-CoA + NADH + H(+) [RHEA:22432]

Pathway: fatty acid beta-oxidation (lipid metabolism) in Streptomyces jumonjinensis.
